Carbamoyl phosphate degradation in Anaerotruncus colihominis

Class: Metabolic intermediate metabolism. Proteins placed by automatic annotation (unreviewed entries).

Sub-pathway: CO(2) and NH(3) from carbamoyl phosphate
Step 1 of 1: carbamate kinase (EC 2.7.2.2). Genes: B5F11_11625 (A0A174S1N7), arcC (D0435_11775, A0A845QMM8)
  hydrogencarbonate + NH4(+) + ATP = carbamoyl phosphate + ADP + H2O + H(+) [RHEA:10152]
